(R,R)-butane-2,3-diol biosynthesis in Croceitalea dokdonensis DOKDO 023

Class: Polyol metabolism. Proteins placed by automatic annotation (unreviewed entries).

Sub-pathway: (R,R)-butane-2,3-diol from pyruvate
Step 2 of 3: acetolactate decarboxylase (EC 4.1.1.5). Genes: I595_3637 (A0A0P7AB71), I595_3327 (A0A0P7ADW2)
  (2S)-2-acetolactate + H(+) = (R)-acetoin + CO2 [RHEA:21580]
